Glycolate biosynthesis in Paraburkholderia piptadeniae

Class: Organic acid metabolism. Proteins placed by automatic annotation (unreviewed entries).

Sub-pathway: glycolate from 2-phosphoglycolate
Step 1 of 1: phosphoglycolate phosphatase (EC 3.1.3.18). Genes: BN2476_50011 (A0A1N7RKN5), BN2476_250140 (A0A1N7S0Q3), BN2476_670101 (A0A1N7SNW9)
  2-phosphoglycolate + H2O = glycolate + phosphate [RHEA:14369]
